One subsystem of EMBL GEMs Flaviramulus ichthyoenteri Th78, a genome-scale metabolic model of Flaviramulus ichthyoenteri Th78: 10 reactions and 9 genes.
The model file names no subsystems; reactions are grouped by the subsystem or pathway that their identifiers have in BiGG, VMH, KEGG or MetaCyc, so a group may be only a fragment of its pathway.

1. Alanine glyoxylate aminotransferase  irreversible, EC 2.6.1.44
   L-Alanine + Glyoxylate <=> Glycine + Pyruvate  (cytosol)

2. Glycine hydroxymethyltransferase, reversible, EC 2.1.2.1
   L-Serine + 5,6,7,8-Tetrahydrofolate <=> Glycine + H2O + 5,10-Methylenetetrahydrofolate  (cytosol)
   Genes: WP_034040039.1

3. Glycine C-acetyltransferase, EC 2.3.1.37
   Acetyl-CoA + Glycine <=> L-2-Amino-3-oxobutanoate + CoA  (cytosol)
   Genes: WP_034042573.1 or WP_034042710.1

4. D-serine dehydrogenase
   NADP+ + D-Serine <=> 2-Aminomalonate semialdehyde + H+ + NADPH  (cytosol)
   Genes: WP_034042594.1

5. L-serine dehydrogenase, EC 1.1.1.276
   NADP+ + L-Serine <=> 2-Aminomalonate semialdehyde + H+ + NADPH  (cytosol)
   Genes: WP_034042594.1

6. Phosphoglycerate dehydrogenase, EC 1.1.1.95
   3-Phospho-D-glycerate + NAD+ => 3-Phosphohydroxypyruvate + H+ + NADH  (cytosol)
   Genes: WP_034040195.1 or WP_034042135.1

7. Phosphoserine transaminase, EC 2.6.1.52
   3-Phosphohydroxypyruvate + L-Glutamate => 2-Oxoglutarate + O-Phospho-L-serine  (cytosol)
   Genes: WP_034040193.1

8. Phosphoserine phosphatase (L-serine), EC 3.1.3.3
   H2O + O-Phospho-L-serine => Phosphate + L-Serine  (cytosol)
   Genes: WP_034044656.1

9. L-serine deaminase, EC 4.3.1.19
   L-Serine => Ammonium + Pyruvate  (cytosol)
   Genes: WP_034045040.1

10. D-serine deaminase, EC 4.3.1.18
   D-Serine => Ammonium + Pyruvate  (cytosol)
   Genes: WP_034045040.1

Genes: WP_034042594.1, WP_034040039.1, WP_034042573.1, WP_034042710.1, WP_034040195.1, WP_034042135.1, WP_034040193.1, WP_034044656.1, WP_034045040.1

Subsystem: Glycine and Serine Metabolism